Organism: Nocardia brasiliensis ATCC 700358. Proteins placed by automatic annotation (unreviewed entries).

Sub-pathway: CoA from (R)-pantothenate
Step 1 of 5: pantothenate kinase (EC 2.7.1.33). Genes: coaX (O3I_002265, K0ERT0), coaA (O3I_036345, K0FCD1)
  (R)-pantothenate + ATP = (R)-4'-phosphopantothenate + ADP + H(+) [RHEA:16373]
Step 3 of 5: phosphopantothenoylcysteine decarboxylase (EC 4.1.1.36); phosphopantothenate--cysteine ligase (CTP) (EC 6.3.2.5). Genes: coaBC (O3I_028215, K0F1L3)
  N-[(R)-4-phosphopantothenoyl]-L-cysteine + H(+) = (R)-4'-phosphopantetheine + CO2 [RHEA:16793]
  (R)-4'-phosphopantothenate + L-cysteine + CTP = N-[(R)-4-phosphopantothenoyl]-L-cysteine + CMP + diphosphate + H(+) [RHEA:19397]
Step 4 of 5: pantetheine-phosphate adenylyltransferase (EC 2.7.7.3). Genes: coaD (O3I_031545, K0EWQ4), coaD (O3I_018485, K0F1Z0)
  (R)-4'-phosphopantetheine + ATP + H(+) = 3'-dephospho-CoA + diphosphate [RHEA:19801]
Step 5 of 5: dephospho-CoA kinase (EC 2.7.1.24). Genes: coaE (O3I_012940, K0ETX6)
  3'-dephospho-CoA + ATP = ADP + CoA + H(+) [RHEA:18245]

Pathway: coenzyme A biosynthesis (cofactor biosynthesis) in Nocardia brasiliensis ATCC 700358.
